EMBL GEMs Amycolatopsis sacchari DSM 44468: Cofactor and Prosthetic Group Biosynthesis
Organism: Amycolatopsis sacchari DSM 44468
126 reactions and 128 genes.
The model file names no subsystems; reactions are grouped by the subsystem or pathway that their identifiers have in BiGG, VMH, KEGG or MetaCyc, so a group may be only a fragment of its pathway.

1. 4-amino-4-deoxychorismate synthase (ADCS), EC 2.6.1.85
   Chorismate + L-Glutamine → 4-amino-4-deoxychorismate + L-Glutamate  (cytosol)
   Genes: WP_091509878.1

2. 4-aminobenzoate synthase (ADCL), EC 4.1.3.38
   4-amino-4-deoxychorismate → 4-Aminobenzoate + H+ + Pyruvate  (cytosol)
   Genes: WP_091506326.1 or WP_091506693.1 or WP_091507831.1 or WP_091509878.1

3. Dihydropteroate synthase (DHPS2), EC 2.5.1.15
   4-Aminobenzoate + 6-hydroxymethyl-dihydropterin pyrophosphate → Dihydropteroate + Diphosphate  (cytosol)
   Genes: WP_091504257.1 or WP_091515918.1

4. Dihydrofolate synthase (DHFS), EC 6.3.2.17
   ATP + Dihydropteroate + L-Glutamate → ADP + 7,8-Dihydrofolate + H+ + Phosphate  (cytosol)
   Genes: WP_091512552.1

5. Dihydrofolate reductase (DHFR), EC 1.5.1.3
   7,8-Dihydrofolate + H+ + NADPH ⇌ NADP+ + 5,6,7,8-Tetrahydrofolate  (cytosol)
   Genes: WP_091506843.1

6. 1-deoxy-D-xylulose 5-phosphate synthase (DXPS), EC 2.2.1.7
   Glyceraldehyde 3-phosphate + H+ + Pyruvate → CO2 + 1-deoxy-D-xylulose 5-phosphate  (cytosol)
   Genes: WP_091510237.1

7. 1-deoxy-D-xylulose reductoisomerase (DXPRIi), EC 1.1.1.267
   1-deoxy-D-xylulose 5-phosphate + H+ + NADPH → 2-C-methyl-D-erythritol 4-phosphate + NADP+  (cytosol)
   Genes: WP_091513578.1

8. 2-C-methyl-D-erythritol 4-phosphate cytidylyltransferase (MEPCT), EC 2.7.7.60
   2-C-methyl-D-erythritol 4-phosphate + CTP + H+ → 4-(cytidine 5'-diphospho)-2-C-methyl-D-erythritol + Diphosphate  (cytosol)
   Genes: WP_091504363.1 or WP_091514451.1

9. 4-(cytidine 5'-diphospho)-2-C-methyl-D-erythritol kinase (CDPMEK), EC 2.7.1.148
   4-(cytidine 5'-diphospho)-2-C-methyl-D-erythritol + ATP → 2-phospho-4-(cytidine 5'-diphospho)-2-C-methyl-D-erythritol + ADP + H+  (cytosol)
   Genes: WP_091511070.1

10. 2-C-methyl-D-erythritol 2,4-cyclodiphosphate synthase (MECDPS), EC 4.6.1.12
   2-phospho-4-(cytidine 5'-diphospho)-2-C-methyl-D-erythritol → 2-C-methyl-D-erythritol 2,4-cyclodiphosphate + CMP  (cytosol)
   Genes: WP_091514452.1

11. 2C-methyl-D-erythritol 2,4 cyclodiphosphate dehydratase (MECDPDH2)
   2-C-methyl-D-erythritol 2,4-cyclodiphosphate + NADH → 1-hydroxy-2-methyl-2-(E)-butenyl 4-diphosphate + H2O + NAD+  (cytosol)
   Genes: WP_091513405.1

12. 1-hydroxy-2-methyl-2-(E)-butenyl 4-diphosphate reductase (dmpp) (DMPPS), EC 1.17.1.2
   H+ + 1-hydroxy-2-methyl-2-(E)-butenyl 4-diphosphate + NADH → Dimethylallyl diphosphate + H2O + NAD+  (cytosol)
   Genes: WP_091503344.1 or WP_091513644.1

13. Dimethylallyltranstransferase (DMATT), EC 2.5.1.1
   Dimethylallyl diphosphate + Isopentenyl diphosphate → Geranyl diphosphate + Diphosphate  (cytosol)
   Genes: WP_091507458.1 or WP_091512752.1

14. Geranyltranstransferase (GRTT), EC 2.5.1.10
   Geranyl diphosphate + Isopentenyl diphosphate → Farnesyl diphosphate + Diphosphate  (cytosol)
   Genes: WP_091503688.1 or WP_091512752.1 or WP_091513605.1

15. Octaprenyl pyrophosphate synthase (OCTDPS), EC 2.5.1.90
   Farnesyl diphosphate + 5 Isopentenyl diphosphate → All-trans-Octaprenyl diphosphate + 5 Diphosphate  (cytosol)

16. 1,4-dihydroxy-2-naphthoate octaprenyltransferase (DHNAOT)
   1,4-Dihydroxy-2-naphthoate + All-trans-Octaprenyl diphosphate → 2-Demethylmenaquinone 8 + CO2 + H+ + Diphosphate  (cytosol)
   Genes: WP_091505177.1

17. S-adenosylmethione:2-demethylmenaquinone methyltransferase (AMMQT8_2)
   2-Demethylmenaquinone 8 + S-Adenosyl-L-methionine → S-Adenosyl-L-homocysteine + H+ + Menaquinone 8  (cytosol)
   Genes: WP_091503684.1 or WP_091504275.1 or WP_091505946.1 or WP_091516323.1

18. Isopentenyl-diphosphate D-isomerase (IPDDI), EC 5.3.3.2
   Isopentenyl diphosphate ⇌ Dimethylallyl diphosphate  (cytosol)
   Genes: WP_091504269.1 or WP_091511309.1

19. 1-hydroxy-2-methyl-2-(E)-butenyl 4-diphosphate reductase (ipdp) (IPDPS), EC 1.17.1.2
   H+ + 1-hydroxy-2-methyl-2-(E)-butenyl 4-diphosphate + NADH → H2O + Isopentenyl diphosphate + NAD+  (cytosol)
   Genes: WP_091503344.1 or WP_091513644.1

20. Pyridoxine 5'-phosphate synthase (PDX5PS)
   1-deoxy-D-xylulose 5-phosphate + NAD+ + O-Phospho-4-hydroxy-L-threonine → CO2 + H+ + 2 H2O + NADH + Pyridoxine 5'-phosphate + Phosphate  (cytosol)

21. Pyridoxine 5'-phosphate oxidase (PDX5POi), EC 1.4.3.5
   O2 + Pyridoxine 5'-phosphate → Hydrogen peroxide + Pyridoxal 5'-phosphate  (cytosol)
   Genes: WP_091514580.1

22. D-alanine transaminase (ALATA_D2)
   D-Alanine + Pyridoxal 5'-phosphate → Pyridoxamine 5'-phosphate + Pyruvate  (cytosol)
   Genes: WP_091507662.1 or WP_091515843.1 or (WP_091507662.1 and WP_091515843.1)

23. Hypothetical enyme (HYPOE), EC 3.1.3.74
   H2O + Pyridoxamine 5'-phosphate → Phosphate + Pyridoxamine  (cytosol)
   Genes: WP_091514685.1

24. Pyridoxamine 5'-phosphate oxidase (PYAM5PO), EC 1.4.3.5
   H2O + O2 + Pyridoxamine 5'-phosphate → Hydrogen peroxide + Ammonium + Pyridoxal 5'-phosphate  (cytosol)
   Genes: WP_091514580.1

25. Alanine transaminase (ALATA_L2)
   L-Alanine + Pyridoxal 5'-phosphate → Pyridoxamine 5'-phosphate + Pyruvate  (cytosol)
   Genes: WP_091507662.1 or WP_091515843.1 or (WP_091507662.1 and WP_091515843.1)

26. Pyridoxal 5-phosphate phosphatase (PYDXPP), EC 3.1.3.74
   H2O + Pyridoxal 5'-phosphate → Phosphate + Pyridoxal  (cytosol)
   Genes: WP_091509338.1 or WP_091514685.1

27. Pyridoxal kinase (PYDXK), EC 2.7.1.35
   ATP + Pyridoxal → ADP + H+ + Pyridoxal 5'-phosphate  (cytosol)

28. Pyridoxine 5-phosphate phosphatase (PDXPP), EC 3.1.3.74
   H2O + Pyridoxine 5'-phosphate → Phosphate + Pyridoxine  (cytosol)
   Genes: WP_091509338.1 or WP_091514685.1

29. Pyridoxine kinase (PYDXNK), EC 2.7.1.35
   ATP + Pyridoxine → ADP + H+ + Pyridoxine 5'-phosphate  (cytosol)

30. Thiazole phosphate synthesis (THZPSN)
   ATP + L-Cysteine + 1-deoxy-D-xylulose 5-phosphate + L-Tyrosine → 4-Methyl-5-(2-phosphoethyl)-thiazole + L-Alanine + AMP + CO2 + H+ + H2O + Diphosphate + 4-Hydroxy-benzyl alcohol  (cytosol)
   Genes: WP_091514354.1 or WP_091514527.1

31. Thiamine-phosphate diphosphorylase (TMPPP), EC 2.5.1.3
   2-Methyl-4-amino-5-hydroxymethylpyrimidine diphosphate + 4-Methyl-5-(2-phosphoethyl)-thiazole + H+ → Diphosphate + Thiamin monophosphate  (cytosol)
   Genes: WP_091514356.1

32. Thiamine-phosphate kinase (TMPK), EC 2.7.4.16
   ATP + Thiamin monophosphate → ADP + Thiamine diphosphate  (cytosol)
   Genes: WP_091508522.1 or WP_091516425.1

33. 2-oxoglutarate decarboxylase (OXGDC2), EC 4.1.1.71
   2-Oxoglutarate + H+ + Thiamine diphosphate → CO2 + Succinate semialdehyde-thiamin diphosphate anion  (cytosol)
   Genes: WP_091505173.1

34. 2-succinyl-6-hydroxy-2,4-cyclohexadiene 1-carboxylate synthase (SHCHCS2)
   Isochorismate + Succinate semialdehyde-thiamin diphosphate anion → 2-Succinyl-6-hydroxy-2,4-cyclohexadiene-1-carboxylate + Pyruvate + Thiamine diphosphate  (cytosol)
   Genes: WP_091505173.1

35. O-succinylbenzoate-CoA synthase (SUCBZS), EC 4.2.1.113
   2-Succinyl-6-hydroxy-2,4-cyclohexadiene-1-carboxylate → H2O + O-Succinylbenzoate  (cytosol)
   Genes: WP_091503650.1 or WP_091514139.1

36. O-succinylbenzoate-CoA ligase (SUCBZL), EC 6.2.1.26
   ATP + CoA + O-Succinylbenzoate → AMP + Diphosphate + O-Succinylbenzoyl-CoA  (cytosol)
   Genes: WP_091505175.1 or WP_091512187.1

37. Naphthoate synthase (NPHS), EC 4.1.3.36
   O-Succinylbenzoyl-CoA → CoA + 1,4-Dihydroxy-2-naphthoate  (cytosol)
   Genes: WP_091505174.1 or WP_091510090.1

38. Thiamin pyrophosphatase (TDP), EC 3.6.1.15
   H2O + Thiamine diphosphate → H+ + Phosphate + Thiamin monophosphate  (cytosol)
   Genes: WP_091506605.1

39. Gamma-glutamylcysteine synthetase (GLUCYS), EC 6.3.2.2
   ATP + L-Cysteine + L-Glutamate → ADP + Gamma-L-Glutamyl-L-cysteine + H+ + Phosphate  (cytosol)
   Genes: WP_091503410.1

40. Glutathione synthetase (GTHS), EC 6.3.2.3
   ATP + Gamma-L-Glutamyl-L-cysteine + Glycine → ADP + Reduced glutathione + H+ + Phosphate  (cytosol)

41. Glutathione oxidoreductase (GTHOr), EC 1.8.1.7
   Oxidized glutathione + H+ + NADPH ⇌ 2 Reduced glutathione + NADP+  (cytosol)
   Genes: WP_091513395.1

42. Glutamyl-tRNA synthetase (GLUTRS), EC 6.1.1.24
   ATP + L-Glutamate + TRNA (Glu) → AMP + L-Glutamyl-tRNA(Glu) + Diphosphate  (cytosol)

43. Glutamyl-tRNA reductase (GLUTRR), EC 1.2.1.70
   L-Glutamyl-tRNA(Glu) + H+ + NADPH → L-Glutamate 1-semialdehyde + NADP+ + TRNA (Glu)  (cytosol)
   Genes: WP_091516275.1

44. Glutamate-1-semialdehyde aminotransferase (G1SAT), EC 5.4.3.8
   L-Glutamate 1-semialdehyde ⇌ 5-Amino-4-oxopentanoate  (cytosol)
   Genes: WP_091509015.1 or WP_091516287.1

45. Porphobilinogen synthase (PPBNGS), EC 4.2.1.24
   2 5-Amino-4-oxopentanoate → H+ + 2 H2O + Porphobilinogen  (cytosol)
   Genes: WP_091516281.1

46. Hydroxymethylbilane synthase (HMBS), EC 4.3.1.8
   H2O + 4 Porphobilinogen → Hydroxymethylbilane + 4 Ammonium  (cytosol)
   Genes: WP_091516315.1

47. Uroporphyrinogen-III synthase (UPP3S), EC 4.2.1.75
   Hydroxymethylbilane → H2O + Uroporphyrinogen III  (cytosol)
   Genes: WP_091516277.1

48. Uroporphyrinogen methyltransferase (UPP3MT), EC 2.1.1.107
   2 S-Adenosyl-L-methionine + Uroporphyrinogen III → 2 S-Adenosyl-L-homocysteine + Dihydrosirohydrochlorin + H+  (cytosol)
   Genes: WP_091504258.1

49. Sirohydrochlorin dehydrogenase (NAD) (SHCHD2), EC 1.3.1.76
   Dihydrosirohydrochlorin + NAD+ → H+ + NADH + Sirohydrochlorin  (cytosol)
   Genes: WP_091504258.1

50. Sirohydrochlorin ferrochelatase (SHCHF), EC 4.99.1.4
   Fe2+ + Sirohydrochlorin → 3 H+ + Siroheme  (cytosol)
   Genes: WP_091504258.1

51. SHCHD3
   Dihydrosirohydrochlorin + NAD+ → H+ + NADH + Sirohydrochlorin 2  (cytosol)
   Genes: WP_091504258.1

52. Uroporphyrinogen decarboxylase (uroporphyrinogen III) (UPPDC1), EC 4.1.1.37
   4 H+ + Uroporphyrinogen III → 4 CO2 + Coproporphyrinogen III  (cytosol)
   Genes: WP_091510382.1

53. Coproporphyrinogen oxidase (O2 required) (CPPPGO), EC 1.3.3.3
   Coproporphyrinogen III + 2 H+ + O2 → 2 CO2 + 2 H2O + Protoporphyrinogen IX  (cytosol)
   Genes: WP_091512669.1

54. Protoporphyrinogen oxidase (aerobic) (PPPGO), EC 1.3.3.4
   1.5 O2 + Protoporphyrinogen IX → 3 H2O + Protoporphyrin  (cytosol)
   Genes: WP_091510305.1 or WP_091513936.1

55. Ferrochelatase (FCLT), EC 4.99.1.1
   Fe2+ + Protoporphyrin → 2 H+ + Protoheme  (cytosol)
   Genes: WP_091503452.1

56. O-Phospho-4-hydroxy-L-threonine:2-oxoglutarate aminotransferase (OHPBAT), EC 2.6.1.52
   L-Glutamate + 2-Oxo-3-hydroxy-4-phosphobutanoate ⇌ 2-Oxoglutarate + O-Phospho-4-hydroxy-L-threonine  (cytosol)
   Genes: WP_091514608.1

57. 4-Hydroxy-L-threonine synthase (4HTHRS), EC 4.2.3.1
   H2O + O-Phospho-4-hydroxy-L-threonine → 4-Hydroxy-L-threonine + Phosphate  (cytosol)
   Genes: WP_091513946.1

58. 4-Hydroxy-L-threonine kinase (4HTHRK), EC 2.7.1
   4-Hydroxy-L-threonine + ATP → ADP + H+ + O-Phospho-4-hydroxy-L-threonine  (cytosol)

59. S-adenosylmethione:2-demthylmenaquinole methyltransferase (menaquinone 8) (AMMQLT8), EC 2.1.1.163
   2-Demethylmenaquinol 8 + S-Adenosyl-L-methionine → S-Adenosyl-L-homocysteine + H+ + Menaquinol 8  (cytosol)
   Genes: WP_091503684.1 or WP_091505946.1

60. 5-amino-6-(5-phosphoribosylamino)uracil reductase (APRAUR), EC 1.1.1.193
   5-Amino-6-(5'-phosphoribosylamino)uracil + H+ + NADPH → 5-Amino-6-(5'-phosphoribitylamino)uracil + NADP+  (cytosol)
   Genes: WP_091510333.1

61. Pyrimidine phosphatase (PMDPHT), EC 3.1.3.-
   5-Amino-6-(5'-phosphoribitylamino)uracil + H2O → 4-(1-D-Ribitylamino)-5-aminouracil + Phosphate  (cytosol)

62. Riboflavin synthase (RBFSa), EC 2.5.1.78
   4-(1-D-Ribitylamino)-5-aminouracil + 3,4-dihydroxy-2-butanone 4-phosphate → 6,7-Dimethyl-8-(1-D-ribityl)lumazine + 2 H2O + Phosphate  (cytosol)
   Genes: WP_091507556.1 and WP_091507561.1

63. Riboflavin synthase (RBFSb), EC 2.5.1.9
   2 6,7-Dimethyl-8-(1-D-ribityl)lumazine → 4-(1-D-Ribitylamino)-5-aminouracil + Riboflavin  (cytosol)
   Genes: WP_091507556.1 and WP_091507561.1

64. Riboflavin kinase (RBFK), EC 2.7.1.26
   ATP + Riboflavin → ADP + FMN + H+  (cytosol)
   Genes: WP_091506511.1 or WP_091515971.1

65. FMN adenylyltransferase (FMNAT), EC 2.7.7.2
   ATP + FMN + H+ → FAD + Diphosphate  (cytosol)
   Genes: WP_091515971.1

66. FMN reductase (FMNRx), EC 1.5.1.42
   FMN + H+ + NADH → Reduced FMN + NAD+  (cytosol)
   Genes: WP_091503723.1 or WP_091505405.1 or WP_091510134.1

67. FMN reductase (FMNRx2), EC 1.5.1.39
   FMN + H+ + NADPH → Reduced FMN + NADP+  (cytosol)
   Genes: WP_091503723.1 or WP_091505405.1

68. Aspartate 1-decarboxylase (ASP1DC), EC 4.1.1.15
   L-Aspartate + H+ → Beta-Alanine + CO2  (cytosol)
   Genes: WP_091505667.1 or WP_091510994.1 or WP_091514519.1

69. Pantothenate synthase (PANTS), EC 6.3.2.1
   Beta-Alanine + ATP + (R)-Pantoate → AMP + H+ + (R)-Pantothenate + Diphosphate  (cytosol)
   Genes: WP_091514521.1

70. Pantothenate kinase (PNTK), EC 2.7.1.33
   ATP + (R)-Pantothenate → D-4'-Phosphopantothenate + ADP + H+  (cytosol)
   Genes: WP_091507011.1 or WP_091514517.1

71. Phosphopantothenate-cysteine ligase (PPNCL2), EC 6.3.2.5
   D-4'-Phosphopantothenate + CTP + L-Cysteine → N-((R)-4-Phosphopantothenoyl)-L-cysteine + CMP + H+ + Diphosphate  (cytosol)
   Genes: WP_091507575.1

72. Phosphopantothenoylcysteine decarboxylase (PPCDC), EC 4.1.1.36
   N-((R)-4-Phosphopantothenoyl)-L-cysteine + H+ → CO2 + Pantetheine 4'-phosphate  (cytosol)
   Genes: WP_091507575.1

73. Pantetheine-phosphate adenylyltransferase (PTPATi), EC 2.7.7.3
   ATP + H+ + Pantetheine 4'-phosphate → Dephospho-CoA + Diphosphate  (cytosol)
   Genes: WP_091516743.1

74. Dephospho-CoA kinase (DPCOAK), EC 2.7.1.24
   ATP + Dephospho-CoA → ADP + CoA + H+  (cytosol)
   Genes: WP_091513117.1

75. L-aspartate oxidase (ASPO5), EC 1.5.99
   L-Aspartate + Fumarate → H+ + Iminoaspartate + Succinate  (cytosol)
   Genes: WP_091516103.1

76. Quinolinate synthase (QULNS), EC 2.5.1.72
   Dihydroxyacetone phosphate + Iminoaspartate → 2 H2O + Phosphate + Quinolinate  (cytosol)
   Genes: WP_091516101.1

77. Nicotinate-nucleotide diphosphorylase (carboxylating) (NNDPR), EC 2.4.2.19
   2 H+ + 5-Phospho-alpha-D-ribose 1-diphosphate + Quinolinate → CO2 + Nicotinate D-ribonucleotide + Diphosphate  (cytosol)
   Genes: WP_091516105.1

78. Biotin synthase (ala-L producing) (BTS2)
   L-Cysteine + Dethiobiotin → L-Alanine + Biotin + 2 H+  (cytosol)
   Genes: WP_091516097.1

79. Biotin synthase (BTS3r), EC 2.8.1.6
   Dethiobiotin + 2 Sulfur ⇌ Biotin + Hydrogen sulfide  (cytosol)
   Genes: WP_091511233.1 or WP_091516097.1

80. Cobinamide adenyltransferase (CBIAT), EC 2.5.1.17
   ATP + Cobinamide + H+ ⇌ Adenosyl cobinamide + Inorganic triphosphate  (cytosol)
   Genes: WP_091504588.1

81. Cob(I)alamin adenosyltransferase (CBLAT), EC 2.5.1.17
   ATP + Cob(I)alamin + H+ ⇌ Adenosylcobalamin + Inorganic triphosphate  (cytosol)
   Genes: WP_091504588.1

82. Cobinamide adenyltransferase (CBIAT_DELETE)
   ATP + Cobinamide + H2O → Adenosyl cobinamide + Phosphate + Diphosphate  (cytosol)

83. Cob(I)alamin adenosyltransferase (CBLAT_DELETE), EC 2.5.1.17
   ATP + Cob(I)alamin + H2O → Adenosylcobalamin + Phosphate + Diphosphate  (cytosol)

84. Cyclic pyranopterin monophosphate synthase (CPMPS), EC 4.1.99.18
   GTP + H2O → Cyclic pyranopterin monophosphate + Diphosphate  (cytosol)
   Genes: (WP_091514697.1 and WP_091514704.1) or (WP_091514704.1 and WP_091517057.1)

85. Molybdopterin synthase (MPTS)
   Cyclic pyranopterin monophosphate + Cu2+ + 2 MoaD Protein with thiocarboxylate → 5 H+ + 2 MoaD Protein with carboxylate + Molybdopterin  (cytosol)

86. Molybdopterin synthase sulfurylase (MPTSS)
   ATP + H+ + MoaD Protein with carboxylate → MoaD Protein with bound AMP + Diphosphate  (cytosol)

87. MoaD sulfuration (nadh, assumed) (MOADSUx)
   IscS with bound sulfur + MoaD Protein with bound AMP + NADH → AMP + IscS sulfur acceptor protein + MoaD Protein with thiocarboxylate + NAD+  (cytosol)

88. ISC Cysteine desulfuration (ICYSDS)
   L-Cysteine + IscS sulfur acceptor protein → L-Alanine + IscS with bound sulfur  (cytosol)
   Genes: WP_091515435.1

89. Molybdopterin adenylyltransferase (MPTAT), EC 2.7.7.75
   ATP + H+ + Molybdopterin → Adenylated molybdopterin + Diphosphate  (cytosol)
   Genes: WP_091514703.1

90. Bis-molybdenum cofactor synthase (BMOCOS)
   Molybdenum cofactor + Adenylated molybdopterin → AMP + Bis-molybdenum cofactor + Cu2+  (cytosol)
   Genes: WP_091510970.1 or WP_091516974.1

91. Bis-molybdopterin guanine dinucleotide synthase (single GDP) (BMOGDS1)
   Bis-molybdenum cofactor + GTP + H+ → Bis-molybdopterin mono-guanine dinucleotide + Diphosphate  (cytosol)
   Genes: WP_091503438.1

92. Bis-molybdopterin guanine dinucleotide synthase (BMOGDS2)
   Bis-molybdopterin mono-guanine dinucleotide + GTP + H+ → Bis-molybdopterin guanine dinucleotide + Diphosphate  (cytosol)
   Genes: WP_091503438.1

93. Molybdenum cofactor synthase (MOCOS)
   2 H+ + Molybdate + Adenylated molybdopterin → AMP + Cu2+ + H2O + Molybdenum cofactor  (cytosol)
   Genes: WP_091510970.1 or WP_091516974.1

94. 3,4-Dihydroxy-2-butanone-4-phosphate synthase (DB4PS), EC 4.1.99.12
   D-Ribulose 5-phosphate → 3,4-dihydroxy-2-butanone 4-phosphate + Formate + H+  (cytosol)
   Genes: WP_091503986.1

95. Erythrose 4-phosphate dehydrogenase (E4PD), EC 1.2.1.72
   D-Erythrose 4-phosphate + H2O + NAD+ ⇌ 4-Phospho-D-erythronate + 2 H+ + NADH  (cytosol)
   Genes: WP_091504222.1

96. Erythronate 4-phosphate (4per) dehydrogenase (PERD), EC 1.1.1.290
   4-Phospho-D-erythronate + NAD+ ⇌ H+ + NADH + 2-Oxo-3-hydroxy-4-phosphobutanoate  (cytosol)

97. FAD reductase (FADRx), EC 1.5.1.45
   FAD + H+ + NADH → FADH2 + NAD+  (cytosol)
   Genes: WP_091510082.1

98. Glutathione hydralase (periplasmic) (GTHRDHpp), EC 3.4.19, 3.4.19.13
   Reduced glutathione + H2O → Cys-Gly + L-Glutamate  (periplasm)
   Genes: WP_091503766.1

99. GTP cyclohydrolase I (GTPCI), EC 3.5.4.16
   GTP + H2O → 2-Amino-4-hydroxy-6-(erythro-1,2,3-trihydroxypropyl)dihydropteridine triphosphate + Formate + H+  (cytosol)
   Genes: WP_091515914.1 or WP_091516607.1

100. Dihydroneopterin triphosphate pyrophosphatase (DNTPPA), EC 3.6.1.67
   2-Amino-4-hydroxy-6-(erythro-1,2,3-trihydroxypropyl)dihydropteridine triphosphate + H2O → Dihydroneopterin monophosphate + H+ + Diphosphate  (cytosol)
   Genes: WP_091504197.1 or WP_091505737.1 or WP_091511820.1 or WP_091512117.1

101. Dihydroneopterin monophosphate dephosphorylase (DNMPPA), EC 3.6.1.-
   Dihydroneopterin monophosphate + H2O → Dihydroneopterin + Phosphate  (cytosol)
   Genes: WP_091504197.1 or WP_091506605.1 or WP_091512117.1 or WP_091512958.1

102. Dihydroneopterin aldolase reversible (DHNPA2r), EC 4.1.2.25
   Dihydroneopterin ⇌ 6-hydroxymethyl dihydropterin + Glycolaldehyde  (cytosol)
   Genes: WP_091515910.1

103. 6-hydroxymethyl-dihydropterin pyrophosphokinase (HPPK2), EC 2.7.6.3
   6-hydroxymethyl dihydropterin + ATP → 6-hydroxymethyl-dihydropterin pyrophosphate + AMP + H+  (cytosol)

104. GTP diphosphokinase (GTPDPK), EC 2.7.6.5
   ATP + GTP → AMP + Guanosine 3'-diphosphate 5'-triphosphate + H+  (cytosol)
   Genes: WP_091506376.1 or WP_091514341.1

105. Guanosine 3'-diphosphate 5'-triphosphate 3'-diphosphatase (GDPTPDP), EC 3.1.7.2
   Guanosine 3'-diphosphate 5'-triphosphate + H2O → GTP + Diphosphate  (cytosol)
   Genes: WP_091511118.1

106. Guanosine-5'-triphosphate,3'-diphosphate diphosphatase (GTPDPDP), EC 3.6.1.40
   Guanosine 3'-diphosphate 5'-triphosphate + H2O → H+ + Phosphate + Guanosine 3',5'-bis(diphosphate)  (cytosol)
   Genes: WP_091509130.1

107. Guanosine-3',5'-bis(diphosphate) 3'-diphosphatase (PPGPPDP), EC 3.1.7.2
   H2O + Guanosine 3',5'-bis(diphosphate) → GDP + Diphosphate  (cytosol)
   Genes: WP_091511118.1

108. Hydroxymethylpyrimidine kinase (ATP) (HMPK1), EC 2.7.1.49
   4-Amino-5-hydroxymethyl-2-methylpyrimidine + ATP → 4-Amino-2-methyl-5-phosphomethylpyrimidine + ADP + H+  (cytosol)
   Genes: WP_091517004.1

109. Phosphomethylpyrimidine kinase (PMPK), EC 2.7.4.7
   4-Amino-2-methyl-5-phosphomethylpyrimidine + ATP → 2-Methyl-4-amino-5-hydroxymethylpyrimidine diphosphate + ADP  (cytosol)
   Genes: WP_091517004.1

110. 2-Methyl-4-amino-5-hydroxymethylpyrimidine diphosphatase (2MAHMP)
   2-Methyl-4-amino-5-hydroxymethylpyrimidine diphosphate + H2O → 4-Amino-2-methyl-5-phosphomethylpyrimidine + H+ + Phosphate  (cytosol)
   Genes: WP_091506605.1

111. Isochorismate synthase (ICHORS), EC 5.4.4.2
   Chorismate ⇌ Isochorismate  (cytosol)
   Genes: WP_091517207.1

112. Isochorismatase (ICHORT), EC 3.3.2.1
   H2O + Isochorismate → 2,3-Dihydro-2,3-dihydroxybenzoate + Pyruvate  (cytosol)

113. 2,3-dihydro-2,3-dihydroxybenzoate dehydrogenase (DHBD), EC 1.3.1.28
   2,3-Dihydro-2,3-dihydroxybenzoate + NAD+ ⇌ 2,3-Dihydroxybenzoate + H+ + NADH  (cytosol)
   Genes: WP_091504229.1 or WP_091504237.1

114. 2,3-dihydroxybenzoate adenylate synthase (DHBS), EC 2.7.7.58
   2,3-Dihydroxybenzoate + ATP + H+ → (2,3-Dihydroxybenzoyl)adenylate + Diphosphate  (cytosol)
   Genes: WP_091505086.1

115. Enterochelin synthase (ENTCS)
   3 (2,3-Dihydroxybenzoyl)adenylate + 3 L-seryl-AMP → 6 AMP + Enterochelin + 9 H+  (cytosol)
   Genes: WP_091513844.1

116. 3-methyl-2-oxobutanoate hydroxymethyltransferase (MOHMT), EC 2.1.2.11
   3-Methyl-2-oxobutanoate + H2O + 5,10-Methylenetetrahydrofolate → 2-Dehydropantoate + 5,6,7,8-Tetrahydrofolate  (cytosol)
   Genes: WP_091511995.1

117. 2-dehydropantoate 2-reductase (DPR), EC 1.1.1.169
   2-Dehydropantoate + H+ + NADPH → NADP+ + (R)-Pantoate  (cytosol)
   Genes: WP_091505811.1

118. NAD diphosphatase (NADDP), EC 3.6.1.9
   H2O + NAD+ → AMP + 2 H+ + NMN  (cytosol)
   Genes: WP_091511936.1 or WP_091515461.1

119. Nicotinamide-nucleotide adenylyltransferase (NMNAT), EC 2.7.7.18
   ATP + H+ + NMN → NAD+ + Diphosphate  (cytosol)
   Genes: WP_091511820.1

120. NAD kinase (NADK), EC 2.7.1.23
   ATP + NAD+ → ADP + H+ + NADP+  (cytosol)
   Genes: WP_091504663.1 or WP_091508467.1 or WP_091512071.1

121. NAD nucleosidase (NADN), EC 3.5.1.-
   H2O + NAD+ → ADPribose + H+ + Nicotinamide  (cytosol)

122. Nicotinamidase (NNAM), EC 3.5.1.19
   H2O + Nicotinamide → Nicotinate + Ammonium  (cytosol)
   Genes: WP_091515520.1 or WP_091517180.1

123. Nicotinic acid mononucleotide pyrophosphorylase (NAMNPP), EC 6.3.4.21
   ATP + H2O + Nicotinate + 5-Phospho-alpha-D-ribose 1-diphosphate → ADP + Nicotinate D-ribonucleotide + Phosphate + Diphosphate  (cytosol)
   Genes: WP_091517181.1

124. NAD synthase (nh3) (NADS1), EC 6.3.1.5
   ATP + Deamino-NAD+ + Ammonium → AMP + H+ + NAD+ + Diphosphate  (cytosol)
   Genes: WP_091517233.1

125. Ribosylnicotinamide kinase (RNMK), EC 2.7.1.22
   ATP + N Ribosylnicotinamide C11H15N2O5 → ADP + H+ + NMN  (cytosol)
   Genes: WP_091514742.1

126. (L-seryl)adenylate synthase (SERASr)
   ATP + H+ + L-Serine ⇌ Diphosphate + L-seryl-AMP  (cytosol)
   Genes: WP_091503737.1

Genes: WP_091506605.1, WP_091513946.1, WP_091506326.1, WP_091506693.1, WP_091507831.1, WP_091509878.1, WP_091507662.1, WP_091515843.1, WP_091503684.1, WP_091505946.1, WP_091504275.1, WP_091516323.1, WP_091510333.1, WP_091505667.1, WP_091510994.1, WP_091514519.1, WP_091516103.1, WP_091510970.1, WP_091516974.1, WP_091503438.1, WP_091516097.1, WP_091511233.1, WP_091504588.1, WP_091511070.1, WP_091514697.1, WP_091514704.1, WP_091517057.1, WP_091512669.1, WP_091503986.1, WP_091504229.1, WP_091504237.1, WP_091505086.1, WP_091506843.1, WP_091512552.1, WP_091505177.1, WP_091515910.1, WP_091504257.1, WP_091515918.1, WP_091507458.1, WP_091512752.1, WP_091503344.1, WP_091513644.1, WP_091504197.1, WP_091512117.1, WP_091512958.1, WP_091505737.1, WP_091511820.1, WP_091513117.1, WP_091505811.1, WP_091513578.1, WP_091510237.1, WP_091504222.1, WP_091513844.1, WP_091510082.1, WP_091503452.1, WP_091515971.1, WP_091503723.1, WP_091505405.1, WP_091510134.1, WP_091509015.1, WP_091516287.1, WP_091511118.1, WP_091503410.1, WP_091516275.1, WP_091503688.1, WP_091513605.1, WP_091513395.1, WP_091503766.1, WP_091515914.1, WP_091516607.1, WP_091509130.1, WP_091506376.1, WP_091514341.1, WP_091516315.1, WP_091517004.1, WP_091514685.1, WP_091517207.1, WP_091515435.1, WP_091504269.1, WP_091511309.1, WP_091513405.1, WP_091514452.1, WP_091504363.1, WP_091514451.1, WP_091511995.1, WP_091514703.1, WP_091511936.1, WP_091515461.1, WP_091504663.1, WP_091508467.1, WP_091512071.1, WP_091517233.1, WP_091517181.1, WP_091515520.1, WP_091517180.1, WP_091516105.1, WP_091505174.1, WP_091510090.1, WP_091514608.1, WP_091505173.1, WP_091514521.1, WP_091514580.1, WP_091509338.1, WP_091507011.1, WP_091514517.1, WP_091516281.1, WP_091507575.1, WP_091510305.1, WP_091513936.1, WP_091516743.1, WP_091516101.1, WP_091506511.1, WP_091507556.1, WP_091507561.1, WP_091514742.1, WP_091503737.1, WP_091504258.1, WP_091505175.1, WP_091512187.1, WP_091503650.1, WP_091514139.1, WP_091514354.1, WP_091514527.1, WP_091508522.1, WP_091516425.1, WP_091514356.1, WP_091516277.1, WP_091510382.1